Pathway: cAMP signaling pathway - Prionailurus bengalensis (leopard cat)
KEGG pathway pbg04024
Organism: Prionailurus bengalensis (leopard cat) (Eukaryotes > Animals > Mammals > Carnivora)
Projected from a reference pathway through KEGG orthologs, so not all of it need apply to this organism.
Class: Environmental Information Processing > Signal transduction

Interactions and regulation (reference wiring, genes placed by orthology):
  Prostaglandin I2 activates ADRB1 group (ADRB1, ADRB2, DRD1, DRD5, ADORA2A, HTR4, HTR6, PTGER2, ADCYAP1R1, CRHR1, CRHR2, LHCGR, TSHR, MC2R, GLP1R, GPR119, FSHR, GIPR, NPR1).
  ADRB1 group activates 122467218 [GNAS]/122467219 [GNAS].
  122467218 [GNAS]/122467219 [GNAS] activates ADCY1 group (ADCY1, ADCY2, ADCY3, ADCY4, ADCY5, ADCY6, ADCY7, ADCY8, ADCY9).
  ADCY1 group activates 3',5'-Cyclic AMP.
  3',5'-Cyclic AMP activates HCN2/HCN4, CNGA1 group (CNGA1, CNGA2, CNGA3, CNGA4, CNGB1, CNGB3), RAPGEF3/RAPGEF4, PRKACB/PRKACA and POPDC1/POPDC2/POPDC3.
  RAPGEF3/RAPGEF4 activates RRAS/RRAS2, MAPK10/MAPK9/MAPK8 and RAP1A/RAP1B.
  RRAS/RRAS2 activates PLD2/PLD1 and PLCE1.
  PLCE1 activates Diacylglycerol and D-myo-Inositol 1,4,5-trisphosphate.
  PLD2/PLD1 activates Phosphatidate.
  RAP1A/RAP1B activates PLCE1, TIAM1, VAV2/VAV3/VAV1, ARAP3, AFDN, PIK3CD group (PIK3CD, PIK3CA, PIK3CB, PIK3R3, PIK3R2, PIK3R1), BRAF and RAF1.
  VAV2/VAV3/VAV1 activates RAC1 group (RAC1, RAC2, RAC3, 122474541 [RAC1]).
  RAC1 group activates PAK1.
  TIAM1 activates RAC1 group.
  ARAP3 inhibits RHOA.
  BRAF activates MAP2K1/MAP2K2 by phosphorylation.
  MAP2K1/MAP2K2 activates MAPK1/MAPK3 by phosphorylation.
  MAPK1/MAPK3 activates CREB1 group (CREB1, CREB3, CREB3L4, CREB3L1, CREB3L3, CREB3L2, CREB5) by phosphorylation.
  CREB1 group induces expression of BDNF, FOS and JUN.
  RAF1 activates MAP2K1/MAP2K2 by phosphorylation.
  PIK3CD group indirectly activates AKT1/AKT3/AKT2.
  PRKACB/PRKACA activates SOX9 and ORAI1.
  PRKACB/PRKACA inhibits BAD, RHOA, NFATC1, GLI3 and RAF1 by phosphorylation.
  PRKACB/PRKACA activates PPP1R1B, the complex of CREBBP/EP300 + CREB1 group, the complex of NFKB1/RELA + NFKBIA, PPARA, PLN, RYR2, GRIN1 group (GRIN1, GRIN2A, GRIN2B, GRIN2C, GRIN2D, GRIN3A, GRIN3B), GRIA1 group (GRIA1, GRIA2, GRIA3, GRIA4), CFTR, SLC9A1, ATP2B1 group (ATP2B1, ATP2B4, ATP2B3, ATP2B2), CACNA1C group (CACNA1C, CACNA1D, CACNA1F, CACNA1S), PDE3A group (PDE3A, PDE3B, PDE4B, PDE4A, PDE4C, PDE4D, PDE10A), LIPE and TNNI3 by phosphorylation.
  PPP1R1B inhibits PPP1CC/PPP1CA/PPP1CB.
  PPP1CC/PPP1CA/PPP1CB inhibits CREB1 group.
  GLI3 induces expression of GLI1, PTCH1 and HHIP.
  NFATC1 induces expression of F2R.
  PPARA induces expression of ACOX3/ACOX1.
  SOX9 induces expression of AMH.
  RHOA activates ROCK1/ROCK2.
  ROCK1/ROCK2 inhibits PPP1R12A by phosphorylation.
  PPP1R12A inhibits MYL9 by dephosphorylation.
  POPDC1/POPDC2/POPDC3 binds KCNK2.
  Oleoylethanolamide activates ADRB1 group.
  L-Adrenaline activates ADRB1 group and ADRB2 group (ADRB2, HTR1D, HTR1A, HTR1B, HTR1E, HTR1F, CHRM1, CHRM2, DRD2, GABBR2, GABBR1, ADORA1, EDNRA, NPY1R, SSTR1, SSTR2, SSTR5, HCAR1, HCAR2, FFAR2, SUCNR1, PTGER3, OXTR, GHSR, 122495027 [FFAR2]).
  ADRB2 group activates GNAI3/GNAI2/GNAI1.
  GNAI3/GNAI2/GNAI1 inhibits ADCY1 group.
  VIP activates ADRB1 group.
  GCG activates ADRB1 group.
  GPHA2/GPHB5 activates ADRB1 group.
  L-Noradrenaline activates ADRB1 group and ADRB2 group.
  CGA/TSHB activates ADRB1 group.
  GIP activates ADRB1 group.
  NPPA activates ADRB1 group.
  CRH activates ADRB1 group.
  CGA/FSHB activates ADRB1 group.
  ADCYAP1 activates ADRB1 group.
  POMC activates ADRB1 group.
  CGA/122495274 [LHB] activates ADRB1 group.
  Serotonin activates ADRB1 group and ADRB2 group.
  HCO3- activates ADCY10/122489490 [ADCY10].
  ADCY10/122489490 [ADCY10] activates 3',5'-Cyclic AMP.
  Calcium cation activates ADCY10/122489490 [ADCY10].
  Dopamine activates ADRB1 group and ADRB2 group.
  3-Hydroxyoctanoate activates ADRB2 group.
  4-Aminobutanoate activates ADRB2 group.
  EDN1/EDN2/EDN3 activates ADRB2 group.
  (S)-Lactate activates ADRB2 group.
  SST activates ADRB2 group.
  Adenosine activates ADRB1 group and ADRB2 group.
  Acetylcholine activates ADRB2 group.
  (R)-3-Hydroxybutanoate activates ADRB2 group.
  Succinate activates ADRB2 group.
  Prostaglandin E2 activates ADRB1 group and ADRB2 group.
  NPY activates ADRB2 group.
  GHRL activates ADRB2 group.
  OXT activates ADRB2 group.
  Calcium cation activates CALML4 group (CALML4, CALM1, CALML6, CALM3, CALM2, 122472197 [CALM], 122472667 [CALM]).
  CALML4 group activates ADCY1 group.
  CAMK2D group (CAMK2D, CAMK2B, CAMK2A, CAMK2G, CAMK4) inhibits ADCY1 group.
  CAMK2D group inhibits PDE3A group by phosphorylation.
  NFKB1/RELA induces expression of AMH.

Genes:
  ACOX3 (122479094): peroxisomal acyl-coenzyme A oxidase 3 isoform X1 [K00232; EC 1.3.3.6]
  ACOX1 (122486103): peroxisomal acyl-coenzyme A oxidase 1 isoform X1 [K00232; EC 1.3.3.6]
  PIK3CD (122482064): phosphatidylinositol 4,5-bisphosphate 3-kinase catalytic subunit delta isoform isoform X1 [K00922; EC 2.7.1.153]
  PIK3CA (122491710): phosphatidylinositol 4,5-bisphosphate 3-kinase catalytic subunit alpha isoform [K00922; EC 2.7.1.153]
  PIK3CB (122491934): LOW QUALITY PROTEIN: phosphatidylinositol 4,5-bisphosphate 3-kinase catalytic subunit beta isoform [K00922; EC 2.7.1.153]
  PLD2 (122484822): phospholipase D2 [K01115; EC 3.1.4.4]
  PLD1 (122491729): phospholipase D1 isoform X1 [K01115; EC 3.1.4.4]
  122483012: sodium/potassium-transporting ATPase subunit gamma (FXYD domain-containing ion transport regulator 2) [K01538]
  ATP1A4 (122476358): sodium/potassium-transporting ATPase subunit alpha-4 isoform X1 [K01539; EC 7.2.2.13]
  122476359: sodium/potassium-transporting ATPase subunit alpha-2 [K01539; EC 7.2.2.13]
  ATP1A1 (122480994): sodium/potassium-transporting ATPase subunit alpha-1 isoform X1 [K01539; EC 7.2.2.13]
  ATP1A3 (122493969): sodium/potassium-transporting ATPase subunit alpha-3 isoform X1 [K01539; EC 7.2.2.13]
  ATP1B1 (122476113): sodium/potassium-transporting ATPase subunit beta-1 [K01540]
  ATP1B4 (122476925): protein ATP1B4 isoform X1 [K01540]
  ATP1B2 (122484902): sodium/potassium-transporting ATPase subunit beta-2 isoform X1 [K01540]
  ATP1B3 (122491913): sodium/potassium-transporting ATPase subunit beta-3 [K01540]
  BAD (122483950): bcl2-associated agonist of cell death [K02158]
  CALML4 (122467625): LOW QUALITY PROTEIN: calmodulin-like protein 4 [K02183]
  CALM1 (122469437): calmodulin-1 [K02183]
  122472197: calmodulin-like protein 3 [K02183]
  122472667: calmodulin-like [K02183]
  CALML6 (122479809): calmodulin-like protein 6 [K02183]
  CALM3 (122494943): calmodulin-3 isoform X1 [K02183]
  CALM2 (122496816): calmodulin-2 [K02183]
  NFKB1 (122478010): nuclear factor NF-kappa-B p105 subunit isoform X1 [K02580]
  PIK3R3 (122480440): phosphatidylinositol 3-kinase regulatory subunit gamma [K02649]
  PIK3R2 (122487093): phosphatidylinositol 3-kinase regulatory subunit beta [K02649]
  PIK3R1 (122489641): phosphatidylinositol 3-kinase regulatory subunit alpha isoform X1 [K02649]
  F2R (122489994): proteinase-activated receptor 1 isoform X1 [K03914]
  CHRM1 (122483918): muscarinic acetylcholine receptor M1 [K04129]
  CHRM2 (122488359): muscarinic acetylcholine receptor M2 [K04130]
  ADRB1 (122493269): adrenergic receptor beta-1 [K04141]
  ADRB2 (122493778): adrenergic receptor beta-2 [K04142]
  DRD1 (122492092): dopamine receptor D1 [K04144]
  DRD2 (122482972): dopamine receptor D2 [K04145]
  HTR1D (122480081): 5-hydroxytryptamine receptor 1 [K04153]
  HTR1A (122489387): 5-hydroxytryptamine receptor 1 [K04153]
  HTR1B (122489711): 5-hydroxytryptamine receptor 1 [K04153]
  HTR1E (122489733): 5-hydroxytryptamine receptor 1 [K04153]
  HTR1F (122491320): 5-hydroxytryptamine receptor 1 [K04153]
  HTR4 (122493788): 5-hydroxytryptamine receptor 4 [K04160]
  HTR6 (122480026): 5-hydroxytryptamine receptor 6 [K04162]
  EDNRA (122475763): endothelin-1 receptor [K04197]
  MC2R (122471033): melanocortin 2 receptor [K04200]
  NPY1R (122474905): neuropeptide Y receptor type 1 [K04204]
  SSTR1 (122469024): somatostatin receptor 1 [K04217]
  SSTR2 (122485840): somatostatin receptor 2 [K04218]
  SSTR5 (122471892): somatostatin receptor 5 [K04221]
  OXTR (122487468): oxytocin receptor [K04229]
  FSHR (122496832): follicle stimulating hormone receptor [K04247]
  LHCGR (122496831): lutropin-choriogonadotropic hormone receptor [K04248]
  TSHR (122469405): thyrotropin receptor [K04249]
  PTGER2 (122469091): prostaglandin E2 receptor EP2 subtype [K04259]
  PTGER3 (122480633): prostaglandin E2 receptor EP3 subtype isoform X1 [K04260]
  ADORA1 (122476195): adenosine receptor A1 [K04265]
  ADORA2A (122470379): adenosine receptor A2a [K04266]
  GHSR (122492381): growth hormone secretagogue receptor [K04284]
  FFAR2 (122495026): free fatty acid receptor 2 [K04328]
  122495027: free fatty acid receptor 2 [K04328]
  PRKACB (122480698): cAMP-dependent protein kinase catalytic subunit beta isoform X1 [K04345; EC 2.7.11.11]
  PRKACA (122486980): cAMP-dependent protein kinase catalytic subunit alpha isoform X1 [K04345; EC 2.7.11.11]
  RAPGEF4 (122481463): rap guanine nucleotide exchange factor 4 isoform X1 [K04351]
  RAP1A (122480933): ras-related protein Rap-1A isoform X1 [K04353]
  BDNF (122483648): LOW QUALITY PROTEIN: brain-derived neurotrophic factor [K04355]
  BRAF (122488405): serine/threonine-protein kinase B-raf isoform X1 [K04365; EC 2.7.11.1]
  RAF1 (122487521): LOW QUALITY PROTEIN: RAF proto-oncogene serine/threonine-protein kinase [K04366; EC 2.7.11.1]
  MAP2K1 (122468485): dual specificity mitogen-activated protein kinase kinase 1 isoform X1 [K04368; EC 2.7.12.2]
  MAP2K2 (122486708): dual specificity mitogen-activated protein kinase kinase 2 isoform X1 [K04369; EC 2.7.12.2]
  MAPK1 (122470517): mitogen-activated protein kinase 1 [K04371; EC 2.7.11.24]
  MAPK3 (122471493): mitogen-activated protein kinase 3 isoform X1 [K04371; EC 2.7.11.24]
  FOS (122469346): proto-oncogene c-Fos [K04379]
  RAC1 (122471262): ras-related C3 botulinum toxin substrate 1 isoform X1 [K04392]
  122474541: LOW QUALITY PROTEIN: ras-related C3 botulinum toxin substrate 1-like [K04392]
  PAK1 (122483301): serine/threonine-protein kinase PAK 1 [K04409; EC 2.7.11.1]
  MAPK10 (122478691): mitogen-activated protein kinase 10 isoform X1 [K04440; EC 2.7.11.24]
  MAPK9 (122485896): mitogen-activated protein kinase 9 isoform X1 [K04440; EC 2.7.11.24]
  MAPK8 (122492960): mitogen-activated protein kinase 8 isoform X1 [K04440; EC 2.7.11.24]
  NFATC1 (122470886): nuclear factor of activated T-cells, cytoplasmic 1 isoform X1 [K04446]
  JUN (122480569): transcription factor AP-1 [K04448]
  AKT1 (122469592): RAC-alpha serine/threonine-protein kinase isoform X1 [K04456; EC 2.7.11.1]
  AKT3 (122476061): RAC-gamma serine/threonine-protein kinase isoform X1 [K04456; EC 2.7.11.1]
  AKT2 (122494042): RAC-beta serine/threonine-protein kinase isoform X1 [K04456; EC 2.7.11.1]
  CREBBP (122471738): CREB-binding protein isoform X1 [K04498; EC 2.3.1.48]
  EP300 (122472804): histone acetyltransferase p300 isoform X1 [K04498; EC 2.3.1.48]
  RHOA (122488710): transforming protein RhoA [K04513]
  ROCK1 (122470622): LOW QUALITY PROTEIN: rho-associated protein kinase 1 [K04514; EC 2.7.11.39]
  CAMK2D (122476883): calcium/calmodulin-dependent protein kinase type II subunit delta isoform X1 [K04515; EC 2.7.11.17]
  CAMK2B (122487629): calcium/calmodulin-dependent protein kinase type II subunit beta isoform X1 [K04515; EC 2.7.11.17]
  CAMK2A (122493437): calcium/calmodulin-dependent protein kinase type II subunit alpha isoform X1 [K04515; EC 2.7.11.17]
  CAMK2G (122493468): calcium/calmodulin-dependent protein kinase type II subunit gamma isoform X1 [K04515; EC 2.7.11.17]
  CRHR1 (122485732): corticotropin releasing hormone receptor 1 [K04578]
  CRHR2 (122488067): corticotropin releasing hormone receptor 2 [K04579]
  GIPR (122494927): gastric inhibitory polypeptide receptor [K04580]
  GLP1R (122489476): glucagon-like peptide 1 receptor [K04581]
  ADCYAP1R1 (122488071): pituitary adenylate cyclase-activating polypeptide type I receptor [K04587]
  GABBR2 (122475131): gamma-aminobutyric acid type B receptor [K04615]
  GABBR1 (122489061): gamma-aminobutyric acid type B receptor [K04615]
  GNAI3 (122480896): guanine nucleotide-binding protein G(i) subunit alpha-3 [K04630]
  GNAI2 (122487249): guanine nucleotide-binding protein G(i) subunit alpha-2 [K04630]
  GNAI1 (122487816): guanine nucleotide-binding protein G(i) subunit alpha-1 [K04630]
  122467218: guanine nucleotide-binding protein G(s) subunit alpha isoform X1 [K04632]
  122467219: neuroendocrine secretory protein 55 [K04632]
  AMH (122486639): anti-mullerian hormone [K04665]
  NFKBIA (122469008): NF-kappa-B inhibitor alpha [K04734]
  RELA (122484468): transcription factor p65 [K04735]
  CACNA1C (122473119): voltage-dependent L-type calcium channel subunit alpha-1C isoform X1 [K04850]
  CACNA1D (122487331): voltage-dependent L-type calcium channel subunit alpha-1D isoform X1 [K04851]
  CACNA1F (122477612): voltage-dependent L-type calcium channel subunit alpha-1F isoform X1 [K04853]
  CACNA1S (122476562): voltage-dependent L-type calcium channel subunit alpha-1S isoform X1 [K04857]
  KCNK2 (122476621): potassium channel subfamily K member 2 [K04913]
  CNGA1 (122478914): cyclic nucleotide gated channel alpha 1 [K04948]
  CNGA2 (122476874): cyclic nucleotide gated channel alpha 2 [K04949]
  CNGA3 (122496746): cyclic nucleotide gated channel alpha 3 [K04950]
  CNGA4 (122483486): cyclic nucleotide gated channel alpha 4 [K04951]
  CNGB1 (122494263): cyclic nucleotide gated channel beta 1 [K04952]
  CNGB3 (122495566): cyclic nucleotide gated channel beta 3 [K04953]
  HCN2 (122486608): hyperpolarization activated cyclic nucleotide-gated potassium channel 2 [K04955]
  HCN4 (122468455): hyperpolarization activated cyclic nucleotide-gated potassium channel 4 [K04957]
  RYR2 (122492692): ryanodine receptor 2 isoform X1 [K04962]
  CFTR (122488303): cystic fibrosis transmembrane conductance regulator [K05031; EC 5.6.1.6]
  GRIA1 (122493327): glutamate receptor 1 [K05197]
  GRIA2 (122475059): glutamate receptor 2 [K05198]
  GRIA3 (122477589): glutamate receptor 3 isoform X1 [K05199]
  GRIA4 (122482902): glutamate receptor 4 [K05200]
  GRIN1 (122475281): glutamate receptor ionotropic, NMDA 1 [K05208]
  GRIN2A (122471679): glutamate receptor ionotropic, NMDA 2A [K05209]
  GRIN2B (122473259): glutamate receptor ionotropic, NMDA 2B [K05210]
  GRIN2C (122485871): glutamate receptor ionotropic, NMDA 2C [K05211]
  GRIN2D (122494884): glutamate receptor ionotropic, NMDA 2D [K05212]
  GRIN3A (122475005): glutamate receptor ionotropic, NMDA 3A [K05213]
  GRIN3B (122488578): glutamate receptor ionotropic, NMDA 3B [K05214]
  EDN3 (122467210): endothelin-3 [K05227]
  POMC (122467116): proopiomelanocortin [K05228]
  NPY (122488004): neuropeptide Y [K05232]
  SST (122492370): somatostatin [K05237]
  OXT (122466955): oxytocin-neurophysin 1 [K05243]
  FSHB (122483654): follitropin subunit beta [K05250]
  TSHB (122479637): thyrotropin subunit beta [K05251]
  GHRL (122487503): ghrelin [K05254]
  CRH (122496021): corticotropin-releasing hormone [K05256]
  GIP (122485405): gastric inhibitory polypeptide [K05258]
  GCG (122479687): glucagon [K05259]
  ADCYAP1 (122470609): pituitary adenylate cyclase-activating polypeptide [K05262]
  VIP (122490111): vasoactive intestinal peptide [K05264]
  ABCC4 (122483984): ATP-binding cassette, subfamily C (CFTR/MRP), member 4 [K05673]
  AFDN (122490187): afadin [K05702]
  VAV2 (122475194): guanine nucleotide exchange factor VAV [K05730]
  VAV3 (122480861): guanine nucleotide exchange factor VAV [K05730]
  VAV1 (122486803): guanine nucleotide exchange factor VAV [K05730]
  TIAM1 (122491249): T-lymphoma invasion and metastasis-inducing protein 1 [K05731]
  SLC9A1 (122480146): sodium/hydrogen exchanger 1 [K05742]
  DRD5 (122479043): dopamine receptor D5 [K05840]
  ATP2B1 (122472457): plasma membrane calcium-transporting ATPase 1 isoform X1 [K05850; EC 7.2.2.10]
  ATP2B4 (122475856): plasma membrane calcium-transporting ATPase 4 isoform X1 [K05850; EC 7.2.2.10]
  ATP2B3 (122477205): plasma membrane calcium-transporting ATPase 3 isoform X1 [K05850; EC 7.2.2.10]
  ATP2B2 (122487504): plasma membrane calcium-transporting ATPase 2 isoform X1 [K05850; EC 7.2.2.10]
  PLN (122489925): phospholamban [K05852]
  ATP2A2 (122470205): sarcoplasmic/endoplasmic reticulum calcium ATPase 2 [K05853; EC 7.2.2.10]
  ATP2A1 (122471510): sarcoplasmic/endoplasmic reticulum calcium ATPase 1 isoform X1 [K05853; EC 7.2.2.10]
  ATP2A3 (122485073): sarcoplasmic/endoplasmic reticulum calcium ATPase 3 isoform X1 [K05853; EC 7.2.2.10]
  PLCE1 (122493047): 1-phosphatidylinositol 4,5-bisphosphate phosphodiesterase epsilon-1 isoform X1 [K05860; EC 3.1.4.11]
  CAMK4 (122491922): calcium/calmodulin-dependent protein kinase type IV isoform X1 [K05869; EC 2.7.11.17]
  CREB1 (122481695): cyclic AMP-responsive element-binding protein 1 isoform X1 [K05870]
  PTCH1 (122475073): LOW QUALITY PROTEIN: protein patched homolog 1 [K06225]
  GLI3 (122487703): transcriptional activator GLI3 isoform X1 [K06230]
  HHIP (122475958): hedgehog-interacting protein [K06231]
  PPP1CC (122470216): serine/threonine-protein phosphatase PP1-gamma catalytic subunit [K06269; EC 3.1.3.16]
  PPP1CA (122484053): serine/threonine-protein phosphatase PP1-alpha catalytic subunit [K06269; EC 3.1.3.16]
  PPP1CB (122497307): serine/threonine-protein phosphatase PP1-beta catalytic subunit [K06269; EC 3.1.3.16]
  PPP1R12A (122472249): protein phosphatase 1 regulatory subunit 12A isoform X1 [K06270]
  LIPE (122493988): hormone-sensitive lipase isoform X1 [K07188; EC 3.1.1.79]
  PPARA (122472913): peroxisome proliferator-activated receptor alpha [K07294]
  RRAS (122493859): ras-related protein R-Ras [K07829]
  RRAS2 (122483585): ras-related protein R-Ras2 isoform X1 [K07830]
  RAP1B (122474003): ras-related protein Rap-1b [K07836]
  RAC2 (122472709): ras-related C3 botulinum toxin substrate 2 isoform X1 [K07860]
  RAC3 (122485969): ras-related C3 botulinum toxin substrate 3 isoform X1 [K07861]
  RAPGEF3 (122473326): Rap guanine nucleotide exchange factor 3 [K08014]
  ADCY1 (122487650): adenylate cyclase type 1 isoform X1 [K08041; EC 4.6.1.1]
  ADCY2 (122495529): adenylate cyclase type 2 isoform X1 [K08042; EC 4.6.1.1]
  ADCY3 (122497386): adenylate cyclase type 3 isoform X1 [K08043; EC 4.6.1.1]
  ADCY4 (122468944): adenylate cyclase type 4 isoform X1 [K08044; EC 4.6.1.1]
  ADCY5 (122491521): adenylate cyclase type 5 [K08045; EC 4.6.1.1]
  ADCY6 (122472335): adenylate cyclase type 6 isoform X1 [K08046; EC 4.6.1.1]
  ADCY7 (122494184): adenylate cyclase type 7 isoform X1 [K08047; EC 4.6.1.1]
  ADCY8 (122495819): adenylate cyclase type 8 isoform X1 [K08048; EC 4.6.1.1]
  ADCY9 (122471737): adenylate cyclase type 9 [K08049; EC 4.6.1.1]
  HCAR1 (122470169): hydroxycarboxylic acid receptor 1 [K08401]
  HCAR2 (122470168): hydroxycarboxylic acid receptor 2/3 [K08402]
  GPR119 (122478014): glucose-dependent insulinotropic receptor [K08424]
  122495274: lutropin subunit beta [K08521]
  CGA (122488978): glycoprotein hormones alpha chain [K08522]
  CREB5 (122488047): cyclic AMP-responsive element-binding protein 5 isoform X1 [K09047]
  CREB3 (122474966): cyclic AMP-responsive element-binding protein 3 [K09048]
  CREB3L4 (122476151): cyclic AMP-responsive element-binding protein 3-like protein 4 isoform X1 [K09048]
  CREB3L1 (122483751): cyclic AMP-responsive element-binding protein 3-like protein 1 [K09048]
  CREB3L3 (122486712): cyclic AMP-responsive element-binding protein 3-like protein 3 isoform X1 [K09048]
  CREB3L2 (122488369): cyclic AMP-responsive element-binding protein 3-like protein 2 isoform X1 [K09048]
  SUCNR1 (122491838): succinate receptor 1 [K10042]
  ADCY10 (122475644): adenylate cyclase type 10 [K11265; EC 4.6.1.1]
  122489490: adenylate cyclase type 10-like isoform X1 [K11265; EC 4.6.1.1]
  TNNI3 (122493744): troponin I, cardiac muscle [K12044]
  NPR1 (122476576): atrial natriuretic peptide receptor 1 isoform X1 [K12323; EC 4.6.1.2]
  NPPA (122479547): natriuretic peptide A [K12334]
  ARAP3 (122483746): arf-GAP with Rho-GAP domain, ANK repeat and PH domain-containing protein 3 isoform X1 [K12490]
  MYL9 (122496318): myosin regulatory light chain 9 [K12755]
  PDE4B (122480607): cAMP-specific 3',5'-cyclic phosphodiesterase 4B isoform X1 [K13293; EC 3.1.4.53]
  PDE4A (122486861): cAMP-specific 3',5'-cyclic phosphodiesterase 4A isoform X1 [K13293; EC 3.1.4.53]
  PDE4C (122487094): cAMP-specific 3',5'-cyclic phosphodiesterase 4C isoform X1 [K13293; EC 3.1.4.53]
  PDE4D (122489237): cAMP-specific 3',5'-cyclic phosphodiesterase 4D isoform X1 [K13293; EC 3.1.4.53]
  PDE3B (122483589): cGMP-inhibited 3',5'-cyclic phosphodiesterase B [K13296; EC 3.1.4.17]
  PPP1R1B (122485478): protein phosphatase 1 regulatory subunit 1B isoform X1 [K15494]
  ORAI1 (122470191): calcium release-activated calcium channel protein 1 [K16056]
  EDN1 (122489235): endothelin-1 [K16366]
  EDN2 (122480345): endothelin-2 [K16367]
  GLI1 (122473812): LOW QUALITY PROTEIN: zinc finger protein GLI1 [K16797]
  ROCK2 (122497462): rho-associated protein kinase 2 isoform X1 [K17388; EC 2.7.11.39]
  SOX9 (122485835): transcription factor SOX-9 [K18435]
  PDE10A (122490169): cAMP and cAMP-inhibited cGMP 3',5'-cyclic phosphodiesterase 10A isoform X1 [K18438; EC 3.1.4.17, 3.1.4.35]
  PDE3A (122473017): cGMP-inhibited 3',5'-cyclic phosphodiesterase A [K19021; EC 3.1.4.17]
  POPDC1 (122489805): blood vessel epicardial substance [K21108]
  GPHA2 (122483985): glycoprotein hormone alpha-2 [K25483]
  GPHB5 (122469193): glycoprotein hormone beta-5 [K25484]
  POPDC2 (122491476): popeye domain-containing protein 2 [K26206]
  POPDC3 (122489806): popeye domain-containing protein 3 [K26207]
